# Bacterial invasion of epithelial cells - Neoarius graeffei (lesser salmon catfish)
KEGG pathway ngra05100
Organism: Neoarius graeffei (lesser salmon catfish) (Eukaryotes > Animals > Fishes > Siluriformes)
Derived from the reference map by orthology, which does not show that the pathway is active here.
Class: Human Diseases > Infectious disease: bacterial

## Interactions and regulation (reference wiring, genes placed by orthology)
* Key: -> activation, -| inhibition, => induced expression, =| repressed expression, --- binding, -+- dissociation, ..> indirect effect, -/- lost interaction, ... state change.
* ctnnb1/132868308 [CTNNB1] is linked to ctnna1/ctnna2 and arhgap10 (relation type not given)
* arhgap10 -> actb1/actb2
* cbl ubiquitinates met
* met phosphorylates gab1
* gab1 -> pik3r1 group (pik3r1, pik3r3b, pik3cb, pik3cd, pik3ca, zgc:158659); crk/crkl/132875920 [CRK]
* pik3r1 group -> cdc42/cdc42l2/132870966 [CDC42]
* cdc42/cdc42l2/132870966 [CDC42] -> wasla/132869540 [WASL]
* wasla/132869540 [WASL] -> actr2a group (actr2a, actr2b, actr3b, actr3, arpc5b, arpc5la, arpc5a, arpc4l, arpc4, arpc3, arpc1a, arpc1b, arpc2, zgc:101810, zgc:86896)
* actr2a group -> actb1/actb2
* crk/crkl/132875920 [CRK] -> dock1
* dock1 -> rac1b/132898175 [RAC1]
* rac1b/132898175 [RAC1] -> wasf1/wasf2
* wasf1/wasf2 -> actr2a group
* src/132874011 [SRC] -> hcls1/132888093 [CTTN]; ptk2ab/ptk2aa
* hcls1/132888093 [CTTN] -> dnm1b group (dnm1b, dnm1a, dnm3b, dnm3a, dnm2b, dnm2a)
* ptk2ab/ptk2aa -> bcar1
* bcar1 phosphorylates pxnb
* pxnb -> actb1/actb2
* fn1a -> itga5/itgb1a/132871637 [ITGB1]
* itga5/itgb1a/132871637 [ITGB1] -> ilk
* ilk phosphorylates pxnb
* 132888146 [ARHGEF26] -> rhoga/rhogd/rhogb
* rhoga/rhogd/rhogb -> elmo1/elmo2/elmo3
* elmo1/elmo2/elmo3 -> dock1
* rhoca group (rhoca, rhocb, rhoab, rhoaa, rhoac, 132874178 [RHOA]) -> actb1/actb2
* vcla/132897890 [VCL] -> actb1/actb2

## Genes
* pik3cb (132871630): (RefSeq) phosphatidylinositol 4,5-bisphosphate 3-kinase catalytic subunit beta isoform isoform X1 [K00922; EC 2.7.1.153]
* zgc:158659 (132896773): (RefSeq) phosphatidylinositol 4,5-bisphosphate 3-kinase catalytic subunit alpha isoform isoform X1 [K00922; EC 2.7.1.153]
* pik3cd (132897069): (RefSeq) phosphatidylinositol 4,5-bisphosphate 3-kinase catalytic subunit delta isoform isoform X1 [K00922; EC 2.7.1.153]
* pik3ca (132899557): (RefSeq) phosphatidylinositol 4,5-bisphosphate 3-kinase catalytic subunit alpha isoform [K00922; EC 2.7.1.153]
* dnm1b (132872351): (RefSeq) dynamin-1 [K01528; EC 3.6.5.5]
* dnm1a (132875775): (RefSeq) dynamin-1a isoform X1 [K01528; EC 3.6.5.5]
* dnm3b (132881589): (RefSeq) dynamin-3 [K01528; EC 3.6.5.5]
* dnm3a (132883666): (RefSeq) dynamin 3a isoform X1 [K01528; EC 3.6.5.5]
* 132868308: catenin beta 1 [K02105]
* ctnnb1 (132886884): catenin beta 1 [K02105]
* pik3r1 (132875668): phosphoinositide-3-kinase regulatory subunit alpha/beta/delta [K02649]
* pik3r3b (132885364): phosphoinositide-3-kinase regulatory subunit alpha/beta/delta [K02649]
* rac1b (132868471): Ras-related C3 botulinum toxin substrate 1 [K04392]
* 132898175: Ras-related C3 botulinum toxin substrate 1 [K04392]
* 132870966: cell division control protein 42 [K04393]
* cdc42 (132874263): cell division control protein 42 [K04393]
* cdc42l2 (132896896): cell division control protein 42 [K04393]
* crk (132864655): C-crk adapter molecule crk [K04438]
* 132875920: C-crk adapter molecule crk [K04438]
* crkl (132895403): C-crk adapter molecule crk [K04438]
* 132874178: Ras homolog gene family, member A [K04513]
* rhoca (132885127): Ras homolog gene family, member A [K04513]
* rhocb (132893236): Ras homolog gene family, member A [K04513]
* rhoab (132893258): Ras homolog gene family, member A [K04513]
* rhoaa (132893456): Ras homolog gene family, member A [K04513]
* rhoac (132897189): Ras homolog gene family, member A [K04513]
* clta (132883325): clathrin light chain A [K04644]
* cltb (132868302): clathrin light chain B [K04645]
* cltcb (132901388): clathrin heavy chain [K04646]
* cbl (132901453): (RefSeq) E3 ubiquitin-protein ligase CBL isoform X1 [K04707; EC 2.3.2.27]
* met (132890988): (RefSeq) hepatocyte growth factor receptor isoform X1 [K05099; EC 2.7.10.1]
* ctnna1 (132882104): catenin alpha [K05691]
* ctnna2 (132882863): catenin alpha [K05691]
* actb1 (132866004): actin beta/gamma 1 [K05692]
* actb2 (132900763): actin beta/gamma 1 [K05692]
* vcla (132889520): vinculin [K05700]
* 132897890: vinculin [K05700]
* 132874011: proto-oncogene tyrosine-protein kinase Src-like [K05704; EC 2.7.10.2]
* src (132896506): (RefSeq) proto-oncogene tyrosine-protein kinase Src isoform X1 [K05704; EC 2.7.10.2]
* fn1a (132891982): fibronectin 1 [K05717]
* 132871637: integrin beta 1 [K05719]
* itgb1a (132887100): integrin beta 1 [K05719]
* ptk2ab (132886810): (RefSeq) focal adhesion kinase 1 isoform X1 [K05725; EC 2.7.10.2]
* ptk2aa (132900512): (RefSeq) protein tyrosine kinase 2aa isoform X1 [K05725; EC 2.7.10.2]
* bcar1 (132888047): breast cancer anti-estrogen resistance 1 [K05726]
* wasf2 (132900677): WAS protein family, member 2 [K05748]
* wasf1 (132881521): WAS protein family, member 1 [K05753]
* arpc5b (132881486): actin related protein 2/3 complex, subunit 5 [K05754]
* arpc5la (132892798): actin related protein 2/3 complex, subunit 5 [K05754]
* arpc5a (132901713): actin related protein 2/3 complex, subunit 5 [K05754]
* arpc4l (132874016): actin related protein 2/3 complex, subunit 4 [K05755]
* arpc4 (132885219): actin related protein 2/3 complex, subunit 4 [K05755]
* arpc3 (132895162): actin related protein 2/3 complex, subunit 3 [K05756]
* zgc:86896 (132868875): actin related protein 2/3 complex, subunit 1A/1B [K05757]
* arpc1a (132900771): actin related protein 2/3 complex, subunit 1A/1B [K05757]
* arpc1b (132900773): actin related protein 2/3 complex, subunit 1A/1B [K05757]
* arpc2 (132891442): actin related protein 2/3 complex, subunit 2 [K05758]
* pxnb (132893063): paxillin [K05760]
* hcls1 (132870204): cortactin [K06106]
* 132888093: cortactin [K06106]
* ilk (132873858): (RefSeq) integrin-linked protein kinase [K06272; EC 2.7.11.1]
* cav1 (132890989): caveolin 1 [K06278]
* shc1 (132886603): SHC-transforming protein 1 [K06279]
* itga5 (132896497): integrin alpha 5 [K06484]
* rhoga (132864357): Ras homolog gene family, member G [K07863]
* rhogd (132890585): Ras homolog gene family, member G [K07863]
* rhogb (132895523): Ras homolog gene family, member G [K07863]
* gab1 (132889732): GRB2-associated-binding protein 1 [K09593]
* elmo1 (132900587): engulfment and cell motility protein 1 [K12366]
* cav4a (132874110): caveolin 2 [K12958]
* cav2 (132890990): caveolin 2 [K12958]
* cav3 (132885181): caveolin 3 [K12959]
* dock1 (132898573): dedicator of cytokinesis protein 1 [K13708]
* mad2l2 (132893288): mitotic spindle assembly checkpoint protein MAD2B [K13728]
* arhgap10 (132889745): Rho GTPase-activating protein 10 [K13736]
* cd2ap (132883580): CD2-associated protein [K13738]
* 132888146: Rho guanine nucleotide exchange factor 26 [K13744]
* septin3 (132866232): septin 3/9/12 [K16938]
* septin12 (132868281): septin 3/9/12 [K16938]
* septin9b (132884704): septin 3/9/12 [K16938]
* 132882067: septin 6/8/11 [K16939]
* 132889937: septin 6/8/11 [K16939]
* septin6 (132890656): septin 6/8/11 [K16939]
* septin8a (132895740): septin 6/8/11 [K16939]
* septin2 (132864457): septin 2 [K16942]
* zgc:63587 (132893049): septin 2 [K16942]
* actr2a (132866338): actin-related protein 2 [K17260]
* actr2b (132889237): actin-related protein 2 [K17260]
* zgc:101810 (132899145): actin-related protein 2 [K17260]
* shc2 (132898956): SHC-transforming protein 2 [K17447]
* shc3 (132894852): SHC-transforming protein 3 [K17448]
* actr3b (132886178): actin-related protein 3 [K18584]
* actr3 (132891964): actin-related protein 3 [K18584]
* elmo2 (132874661): engulfment and cell motility protein 2 [K18985]
* elmo3 (132891010): engulfment and cell motility protein 3 [K19241]
* dnm2b (132866493): (RefSeq) dynamin-2 isoform X1 [K23484; EC 3.6.5.5]
* dnm2a (132900406): (RefSeq) dynamin-3 isoform X1 [K23484; EC 3.6.5.5]
* 132869540: neural Wiskott-Aldrich syndrome protein [K23612]
* wasla (132881831): neural Wiskott-Aldrich syndrome protein [K23612]
